# Fatty acid degradation - Sphingobacterium thalpophilum
KEGG pathway stha00071
Organism: Sphingobacterium thalpophilum (Prokaryotes > Bacteria > Bacteroidota > Sphingobacterium)
Projected from a reference pathway through KEGG orthologs, so not all of it need apply to this organism.
Class: Metabolism > Lipid metabolism

beta-Oxidation (module M00087, partly present)
(1) Palmitoyl-CoA => trans-Hexadec-2-enoyl-CoA. Reaction R01279. No gene is listed for this step.
(2) trans-Hexadec-2-enoyl-CoA <=> (S)-3-Hydroxyhexadecanoyl-CoA. (S)-3-Hydroxyhexadecanoyl-CoA <=> trans-Hexadec-2-enoyl-CoA + H2O (R04738, EC 4.2.1.17). Catalysed by 3-hydroxyacyl-CoA dehydrogenase / enoyl-CoA hydratase / 3-hydroxybutyryl-CoA epimerase: fadB (NCTC11429_04833).
(3) (S)-3-Hydroxyhexadecanoyl-CoA <=> 3-Oxopalmitoyl-CoA. (S)-3-Hydroxyhexadecanoyl-CoA + NAD+ <=> 3-Oxopalmitoyl-CoA + NADH + H+ (R04737, EC 1.1.1.35). Catalysed by 3-hydroxyacyl-CoA dehydrogenase / enoyl-CoA hydratase / 3-hydroxybutyryl-CoA epimerase: fadB; 3-hydroxyacyl-CoA dehydrogenase: NCTC11429_01983.
(4) 3-Oxopalmitoyl-CoA <=> Tetradecanoyl-CoA + Acetyl-CoA. Tetradecanoyl-CoA + Acetyl-CoA <=> CoA + 3-Oxopalmitoyl-CoA (R03991, EC 2.3.1.16). Catalysed by acetyl-CoA acyltransferase: thlA_1 (NCTC11429_01984).
(5) Tetradecanoyl-CoA => trans-Tetradec-2-enoyl-CoA. Reaction R03990. No gene is listed for this step.
(6) trans-Tetradec-2-enoyl-CoA <=> (S)-3-Hydroxytetradecanoyl-CoA. (S)-3-Hydroxytetradecanoyl-CoA <=> trans-Tetradec-2-enoyl-CoA + H2O (R04740, EC 4.2.1.17). Catalysed by 3-hydroxyacyl-CoA dehydrogenase / enoyl-CoA hydratase / 3-hydroxybutyryl-CoA epimerase: fadB.
(7) (S)-3-Hydroxytetradecanoyl-CoA <=> 3-Oxotetradecanoyl-CoA. (S)-3-Hydroxytetradecanoyl-CoA + NAD+ <=> 3-Oxotetradecanoyl-CoA + NADH (R04739, EC 1.1.1.35). Catalysed by 3-hydroxyacyl-CoA dehydrogenase / enoyl-CoA hydratase / 3-hydroxybutyryl-CoA epimerase: fadB; 3-hydroxyacyl-CoA dehydrogenase: NCTC11429_01983.
(8) 3-Oxotetradecanoyl-CoA <=> Lauroyl-CoA + Acetyl-CoA. Lauroyl-CoA + Acetyl-CoA <=> CoA + 3-Oxotetradecanoyl-CoA (R03858, EC 2.3.1.16). Catalysed by acetyl-CoA acyltransferase: thlA_1.
(9) Lauroyl-CoA => 2-trans-Dodecenoyl-CoA. Reaction R03857. No gene is listed for this step.
(10) 2-trans-Dodecenoyl-CoA <=> (S)-3-Hydroxydodecanoyl-CoA. (S)-3-Hydroxydodecanoyl-CoA <=> 2-trans-Dodecenoyl-CoA + H2O (R04170, EC 4.2.1.17). Catalysed by 3-hydroxyacyl-CoA dehydrogenase / enoyl-CoA hydratase / 3-hydroxybutyryl-CoA epimerase: fadB.
(11) (S)-3-Hydroxydodecanoyl-CoA <=> 3-Oxododecanoyl-CoA. (S)-3-Hydroxydodecanoyl-CoA + NAD+ <=> 3-Oxododecanoyl-CoA + NADH + H+ (R04741, EC 1.1.1.35). Catalysed by 3-hydroxyacyl-CoA dehydrogenase / enoyl-CoA hydratase / 3-hydroxybutyryl-CoA epimerase: fadB; 3-hydroxyacyl-CoA dehydrogenase: NCTC11429_01983.
(12) 3-Oxododecanoyl-CoA <=> Decanoyl-CoA + Acetyl-CoA. Decanoyl-CoA + Acetyl-CoA <=> CoA + 3-Oxododecanoyl-CoA (R04742, EC 2.3.1.16). Catalysed by acetyl-CoA acyltransferase: thlA_1.
(13) Decanoyl-CoA => trans-Dec-2-enoyl-CoA. Reaction R04754. No gene is listed for this step.
(14) trans-Dec-2-enoyl-CoA <=> (S)-Hydroxydecanoyl-CoA. (S)-Hydroxydecanoyl-CoA <=> trans-Dec-2-enoyl-CoA + H2O (R04744, EC 4.2.1.17). Catalysed by 3-hydroxyacyl-CoA dehydrogenase / enoyl-CoA hydratase / 3-hydroxybutyryl-CoA epimerase: fadB.
(15) (S)-Hydroxydecanoyl-CoA <=> 3-Oxodecanoyl-CoA. (S)-Hydroxydecanoyl-CoA + NAD+ <=> 3-Oxodecanoyl-CoA + NADH + H+ (R04743, EC 1.1.1.35). Catalysed by 3-hydroxyacyl-CoA dehydrogenase: NCTC11429_01983.
(16) 3-Oxodecanoyl-CoA <=> Octanoyl-CoA + Acetyl-CoA. Octanoyl-CoA + Acetyl-CoA <=> CoA + 3-Oxodecanoyl-CoA (R03778, EC 2.3.1.16). Catalysed by acetyl-CoA acyltransferase: thlA_1.
(17) Octanoyl-CoA => trans-Oct-2-enoyl-CoA. Reaction R03777. No gene is listed for this step.
(18) trans-Oct-2-enoyl-CoA <=> (S)-3-Hydroxyoctanoyl-CoA. (S)-3-Hydroxyoctanoyl-CoA <=> trans-Oct-2-enoyl-CoA + H2O (R04746, EC 4.2.1.17). Catalysed by 3-hydroxyacyl-CoA dehydrogenase / enoyl-CoA hydratase / 3-hydroxybutyryl-CoA epimerase: fadB.
(19) (S)-3-Hydroxyoctanoyl-CoA <=> 3-Oxooctanoyl-CoA. (S)-3-Hydroxyoctanoyl-CoA + NAD+ <=> 3-Oxooctanoyl-CoA + NADH + H+ (R04745, EC 1.1.1.35). Catalysed by 3-hydroxyacyl-CoA dehydrogenase / enoyl-CoA hydratase / 3-hydroxybutyryl-CoA epimerase: fadB; 3-hydroxyacyl-CoA dehydrogenase: NCTC11429_01983.
(20) 3-Oxooctanoyl-CoA <=> Hexanoyl-CoA + Acetyl-CoA. Hexanoyl-CoA + Acetyl-CoA <=> CoA + 3-Oxooctanoyl-CoA (R04747, EC 2.3.1.16). Catalysed by acetyl-CoA acyltransferase: thlA_1.
(21) Hexanoyl-CoA => trans-Hex-2-enoyl-CoA. Reaction R04751. No gene is listed for this step.
(22) trans-Hex-2-enoyl-CoA <=> (S)-Hydroxyhexanoyl-CoA. (S)-Hydroxyhexanoyl-CoA <=> trans-Hex-2-enoyl-CoA + H2O (R04749, EC 4.2.1.17). Catalysed by 3-hydroxyacyl-CoA dehydrogenase / enoyl-CoA hydratase / 3-hydroxybutyryl-CoA epimerase: fadB.
(23) (S)-Hydroxyhexanoyl-CoA <=> 3-Oxohexanoyl-CoA. (S)-Hydroxyhexanoyl-CoA + NAD+ <=> 3-Oxohexanoyl-CoA + NADH + H+ (R04748, EC 1.1.1.35). Catalysed by 3-hydroxyacyl-CoA dehydrogenase / enoyl-CoA hydratase / 3-hydroxybutyryl-CoA epimerase: fadB; 3-hydroxyacyl-CoA dehydrogenase: NCTC11429_01983.
(24) 3-Oxohexanoyl-CoA <=> Butanoyl-CoA + Acetyl-CoA. Acetyl-CoA + Butanoyl-CoA <=> CoA + 3-Oxohexanoyl-CoA (R01177, EC 2.3.1.16, 2.3.1.9). Catalysed by acetyl-CoA C-acetyltransferase: thlA_2 (NCTC11429_04831); acetyl-CoA acyltransferase: thlA_1.
(25) Butanoyl-CoA => Crotonoyl-CoA. Reaction R01175. No gene is listed for this step.
(26) Crotonoyl-CoA <=> (S)-3-Hydroxybutanoyl-CoA. (S)-3-Hydroxybutanoyl-CoA <=> Crotonoyl-CoA + H2O (R03026, EC 4.2.1.17). Catalysed by 3-hydroxyacyl-CoA dehydrogenase / enoyl-CoA hydratase / 3-hydroxybutyryl-CoA epimerase: fadB.
(27) (S)-3-Hydroxybutanoyl-CoA <=> Acetoacetyl-CoA. (S)-3-Hydroxybutanoyl-CoA + NAD+ <=> Acetoacetyl-CoA + NADH + H+ (R01975, EC 1.1.1.35). Catalysed by 3-hydroxyacyl-CoA dehydrogenase / enoyl-CoA hydratase / 3-hydroxybutyryl-CoA epimerase: fadB; 3-hydroxyacyl-CoA dehydrogenase: NCTC11429_01983.
(28) Acetoacetyl-CoA <=> Acetyl-CoA. 2 Acetyl-CoA <=> CoA + Acetoacetyl-CoA (R00238, EC 2.3.1.16, 2.3.1.9). Catalysed by acetyl-CoA C-acetyltransferase: thlA_2; acetyl-CoA acyltransferase: thlA_1.

Further reactions
* Hexadecanoic acid <=> Palmitoyl-CoA. ATP + Hexadecanoic acid + CoA <=> AMP + Palmitoyl-CoA + Diphosphate (R01280, EC 6.2.1.3). Catalysed by long-chain-fatty-acid---CoA ligase: NCTC11429_00571, NCTC11429_03062, NCTC11429_04704.
* (S)-3-Hydroxybutanoyl-CoA <=> (R)-3-Hydroxybutanoyl-CoA (R03276, EC 5.1.2.3). Catalysed by 3-hydroxyacyl-CoA dehydrogenase / enoyl-CoA hydratase / 3-hydroxybutyryl-CoA epimerase: fadB.
* Glutaryl-CoA => Crotonoyl-CoA. Glutaryl-CoA + FAD <=> FADH2 + Crotonoyl-CoA + CO2 (R02487, EC 1.3.8.6). Catalysed by glutaryl-CoA dehydrogenase: NCTC11429_00945, NCTC11429_02434.
* cis,cis-3,6-Dodecadienoyl-CoA <=> trans,cis-Lauro-2,6-dienoyl-CoA (R04756, EC 5.3.3.8). Catalysed by Delta3-Delta2-enoyl-CoA isomerase: echA8_1 (NCTC11429_01518).
* Primary alcohol <=> Aldehyde. Primary alcohol + NAD+ <=> Aldehyde + NADH + H+ (R00623, EC 1.1.1.1). Catalysed by alcohol dehydrogenase, propanol-preferring: adh (NCTC11429_02458).
* Aldehyde <=> Fatty acid. Aldehyde + NAD+ + H2O <=> Fatty acid + NADH + H+ (R00631, EC 1.2.1.3). Catalysed by aldehyde dehydrogenase (NAD+): NCTC11429_02841, NCTC11429_04298.

Modules complete in this genome
* beta-Oxidation, acyl-CoA synthesis (M00086)
